Isopentenyl diphosphate biosynthesis via mevalonate pathway in Occultella aeris

Class: Isoprenoid biosynthesis. Proteins placed by automatic annotation (unreviewed entries).

Other members. Genes: HALOF300_04372 (A0A7M4DQD4), HALOF300_04374 (A0A7M4DQD6)
